A KEGG organism pathway
Organism: Candidatus Kirkpatrickella diaphorinae (Prokaryotes > Bacteria > Alphaproteobacteria > Kirkpatrickella)
Derived from the reference map by orthology, which does not show that the pathway is active here.

Interactions and regulation (reference wiring, genes placed by orthology)
  Orthophosphate is linked to the complex of pstB + pstA + pstC + pstS (relation type not given).
  Lipopolysaccharide is linked to the complex of N5W20_06265 [wzt]/N5W20_06290 [wzt] + N5W20_06270 [wzm]/N5W20_06295 [wzm] (relation type not given).
  Alkanesulfonate is linked to N5W20_01955 [ssuA] (relation type not given).
  Fe3+ is linked to N5W20_09190 [afuC] (relation type not given).
  Lipoprotein is linked to the complex of N5W20_01500 [lolD]/N5W20_02415 [lolD] + N5W20_02410 [lolC_E_F] (relation type not given).
  L-Arginine/L-Lysine/L-Histidine is linked to N5W20_06005 [artQ] (relation type not given).
  Lipopolysaccharide is linked to the complex of lptB + lptG/N5W20_01625 [lptG] + lptF/N5W20_01630 [lptF] (relation type not given).
  Heme is linked to the complex of ccmA + ccmB + N5W20_05605 [ccmC] (relation type not given).
  Phospholipid is linked to the complex of N5W20_07360 [mlaF] + N5W20_07365 [mlaE] + N5W20_06495 [mlaC]/N5W20_00420 [mlaC] + mlaD/N5W20_01505 [mlaD]/N5W20_03070 [mlaD] (relation type not given).

Genes
  N5W20_01955: ABC transporter substrate-binding protein [K15553]
  N5W20_09190: TOBE domain-containing protein [K02010; EC 7.2.2.7]
  N5W20_06495: ABC transporter substrate-binding protein [K07323]
  N5W20_00420: ABC transporter substrate-binding protein [K07323]
  N5W20_01505: MlaD family protein [K02067]
  N5W20_03070: MlaD family protein [K02067]
  mlaD (N5W20_00115): outer membrane lipid asymmetry maintenance protein MlaD [K02067]
  N5W20_07365: ABC transporter permease [K02066]
  N5W20_07360: ATP-binding cassette domain-containing protein [K02065]
  pstS (N5W20_00600): phosphate ABC transporter substrate-binding protein PstS [K02040]
  pstC (N5W20_00570): phosphate ABC transporter permease subunit PstC [K02037]
  pstA (N5W20_00575): phosphate ABC transporter permease PstA [K02038]
  pstB (N5W20_00580): phosphate ABC transporter ATP-binding protein PstB [K02036; EC 7.3.2.1]
  N5W20_06005: ABC transporter substrate-binding protein/permease [K17077]
  N5W20_06270: ABC transporter permease [K09690]
  N5W20_06295: ABC transporter permease [K09690]
  N5W20_06265: ABC transporter ATP-binding protein [K09691; EC 7.5.2.14]
  N5W20_06290: ABC transporter ATP-binding protein [K09691; EC 7.5.2.14]
  N5W20_02410: lipoprotein-releasing ABC transporter permease subunit [K09808]
  N5W20_01500: hypothetical protein [K09810; EC 7.6.2.-]
  N5W20_02415: ABC transporter ATP-binding protein [K09810; EC 7.6.2.-]
  N5W20_05605: heme ABC transporter permease [K02195]
  ccmB (N5W20_06025): heme exporter protein CcmB [K02194]
  ccmA (N5W20_06020): heme ABC exporter ATP-binding protein CcmA [K02193; EC 7.6.2.5]
  N5W20_01630: LptF/LptG family permease [K07091]
  lptF (N5W20_05660): LPS export ABC transporter permease LptF [K07091]
  N5W20_01625: LptF/LptG family permease [K11720]
  lptG (N5W20_05665): LPS export ABC transporter permease LptG [K11720]
  lptB (N5W20_04810): LPS export ABC transporter ATP-binding protein [K06861; EC 7.5.2.5]
  N5W20_01725: ABC transporter ATP-binding protein/permease [K14698; EC 7.-.-.-]
  N5W20_01730: ABC transporter ATP-binding protein/permease [K14699; EC 7.-.-.-]
  N5W20_01070: ABC transporter ATP-binding protein/permease [K11085; EC 7.5.2.6]
  N5W20_00365: peptidase domain-containing ABC transporter [K11004]
  N5W20_07155: peptidase domain-containing ABC transporter [K13409]
  cydC (N5W20_02835): thiol reductant ABC exporter subunit CydC [K16012]
  N5W20_02830: ATP-binding cassette domain-containing protein [K16013]

This pathway is ABC transporters - Candidatus Kirkpatrickella diaphorinae.
KEGG pathway kdp02010
Class: Environmental Information Processing > Membrane transport
